One subsystem of EMBL GEMs Mycobacterium colombiense CECT 3035, a genome-scale metabolic model of Mycobacterium colombiense CECT 3035: 15 reactions and 6 genes.
The model file names no subsystems; reactions are grouped by the subsystem or pathway that their identifiers have in BiGG, VMH, KEGG or MetaCyc, so a group may be only a fragment of its pathway.

1. D-alanine-D-alanine dipeptidase, EC 3.4.13.22
   D-Alanyl-D-alanine + H2O -> 2 D-Alanine  (cytosol)
   Genes: MCOL_RS25815 [WP_007777567_1] or MCOL_RS15765 [WP_040630956_1]

2. D alanine D alanine dipeptidase, EC 3.4.13.22
   D-Alanyl-D-alanine + H2O -> 2 D-Alanine  (periplasm)

3. Murein D,D-endopeptidase (murein5px4p) (periplasm)
   H2O + Two disacharide linked murein units, pentapeptide crosslinked tetrapeptide (A2pm->D-ala) (middle of chain) -> Two linked disacharide pentapeptide and tetrapeptide murein units (uncrosslinked, middle of chain)  (periplasm)
   Genes: dacB [WP_085977824_1]

4. Murein L,D-endopeptidase (murein5px3p) (periplasm)
   H2O + Two disacharide linked murein units, pentapeptide corsslinked tripeptide (A2pm->A2pm) (middle of chain) -> Two linked disacharide pentapeptide and tripeptide murein units (uncrosslinked, middle of chain)  (periplasm)
   Genes: sppA [WP_007773548_1] or MCOL_RS24640 [WP_007777001_1] or WP_099047334.1

5. Murein lytic transglycosylase (murein4p4p) (periplasm)
   Two linked disacharide tetrapeptide murein units (uncrosslinked, middle of chain) -> 2 N-Acetyl-D-glucosamine(anhydrous)N-Acetylmuramyl-tetrapeptide  (periplasm)

6. N-Acetyl-D-glucosamine(anhydrous)N-Acetylmuramyl-tetrapeptide amidase (periplasm)
   N-Acetyl-D-glucosamine(anhydrous)N-Acetylmuramyl-tetrapeptide + H2O -> L-alanine-D-glutamate-meso-2,6-diaminoheptanedioate-D-alanine + N-Acetyl-D-glucosamine(anhydrous)N-Acetylmuramic acid  (periplasm)

7. Murein lytic transglycosylase (murein3p3p) (periplasm)
   Two linked disacharide tripeptide murein units (uncrosslinked, middle of chain) -> 2 N-Acetyl-D-glucosamine(anhydrous)N-Acetylmuramyl-tripeptide  (periplasm)

8. N-Acetyl-D-glucosamine(anhydrous)N-Acetylmuramyl-tripeptide amidase (periplasm)
   N-Acetyl-D-glucosamine(anhydrous)N-Acetylmuramyl-tripeptide + H2O -> L-alanine-D-glutamate-meso-2,6-diaminoheptanedioate + N-Acetyl-D-glucosamine(anhydrous)N-Acetylmuramic acid  (periplasm)

9. Tripeptide (LalaDgluMdap) transport via ABC system (periplasm)
   ATP [cytosol] + H2O [cytosol] + L-alanine-D-glutamate-meso-2,6-diaminoheptanedioate [periplasm] -> L-alanine-D-glutamate-meso-2,6-diaminoheptanedioate [cytosol] + ADP [cytosol] + H+ [cytosol] + Phosphate [cytosol]

10. UDP-N-acetylmuramate:L-alanyl-gamma-D-glutamyl-meso-diaminopimelate ligase
   L-alanine-D-glutamate-meso-2,6-diaminoheptanedioate + ATP + UDP-N-acetylmuramate -> ADP + H+ + Phosphate + UDP-N-acetylmuramoyl-L-alanyl-D-gamma-glutamyl-meso-2,6-diaminopimelate  (cytosol)

11. GlcNAc-anhMurNAc tripeptide transport in via proton symport (periplasm)
   N-Acetyl-D-glucosamine(anhydrous)N-Acetylmuramyl-tripeptide [periplasm] + H+ [periplasm] -> N-Acetyl-D-glucosamine(anhydrous)N-Acetylmuramyl-tripeptide [cytosol] + H+ [cytosol]

12. N-Acetyl-D-glucosamine(anhydrous)N-Acetylmuramyl-tripeptide amidase
   N-Acetyl-D-glucosamine(anhydrous)N-Acetylmuramyl-tripeptide + H2O -> L-alanine-D-glutamate-meso-2,6-diaminoheptanedioate + N-Acetyl-D-glucosamine(anhydrous)N-Acetylmuramic acid  (cytosol)

13. N-Acetyl-D-glucosamine(anhydrous)N-Acetylmuramyl beta -1,4-N-acetylglucosaminidase
   N-Acetyl-D-glucosamine(anhydrous)N-Acetylmuramic acid + H2O -> N-Acetyl-D-glucosamine + 1,6-anhydrous-N-Acetylmuramate  (cytosol)

14. N-acetylglucosamine kinase, EC 2.7.1.59
   N-Acetyl-D-glucosamine + ATP -> N-Acetyl-D-glucosamine 6-phosphate + ADP + H+  (cytosol)

15. 1,6-anhydrous-N-Acetylmuramate kinase
   1,6-anhydrous-N-Acetylmuramate + ATP + H2O -> N-acetylmuramate 6-phosphate + ADP + H+  (cytosol)

Genes: MCOL_RS25815, MCOL_RS15765, dacB, sppA, MCOL_RS24640, WP_099047334.1

Subsystem: Murein Recycling